XMP biosynthesis via de novo pathway in Thecamonas trahens ATCC 50062

Class: Purine metabolism. Proteins placed by automatic annotation (unreviewed entries).

Sub-pathway: XMP from IMP
Step 1 of 1: IMP dehydrogenase (EC 1.1.1.205). Genes: AMSG_02898 (A0A0L0D2C3)
  IMP + NAD(+) + H2O = XMP + NADH + H(+) [RHEA:11708]
